S-adenosyl-L-methionine biosynthesis in Ignavigranum ruoffiae

Class: Amino-acid biosynthesis. Proteins placed by automatic annotation (unreviewed entries).

Sub-pathway: S-adenosyl-L-methionine from L-methionine
Step 1 of 1: methionine adenosyltransferase (EC 2.5.1.6). Genes: metK (SAMN04488558_101416, A0A1H9A4B0)
  L-methionine + ATP + H2O = S-adenosyl-L-methionine + phosphate + diphosphate [RHEA:21080]
